Organism: Rodentibacter myodis. Proteins placed by automatic annotation (unreviewed entries).

Sub-pathway: L-arginine from L-ornithine and carbamoyl phosphate
Step 2 of 3: argininosuccinate synthase (EC 6.3.4.5). Genes: argG (BKL49_09965, A0A1V3JK05)
  L-citrulline + L-aspartate + ATP = 2-(N(omega)-L-arginino)succinate + AMP + diphosphate + H(+) [RHEA:10932]
Step 3 of 3: argininosuccinate lyase (EC 4.3.2.1). Genes: argH (BKL49_00360, A0A1V3JTY8)
  2-(N(omega)-L-arginino)succinate = fumarate + L-arginine [RHEA:24020]

Sub-pathway: N(2)-acetyl-L-ornithine from L-glutamate
Step 1 of 4: amino-acid N-acetyltransferase (EC 2.3.1.1); glutamate N-acetyltransferase (EC 2.3.1.35). Genes: argJ (BKL49_11645, A0A1V3JGL1)
  L-glutamate + acetyl-CoA = N-acetyl-L-glutamate + CoA + H(+) [RHEA:24292]
  N(2)-acetyl-L-ornithine + L-glutamate = N-acetyl-L-glutamate + L-ornithine [RHEA:15349]
Step 2 of 4: acetylglutamate kinase (EC 2.7.2.8). Genes: argB (BKL49_11640, A0A1V3JF40)
  N-acetyl-L-glutamate + ATP = N-acetyl-L-glutamyl 5-phosphate + ADP [RHEA:14629]
Step 3 of 4: N-acetyl-gamma-glutamyl-phosphate reductase (EC 1.2.1.38). Genes: argC (BKL49_11650, A0A1V3JFN9)
  N-acetyl-L-glutamate 5-semialdehyde + phosphate + NADP(+) = N-acetyl-L-glutamyl 5-phosphate + NADPH + H(+) [RHEA:21588]

Not placed at a step:
Other members. Genes: argR (BKL49_04155, A0A1V3JS74)

Pathway: L-arginine biosynthesis (amino-acid biosynthesis) in Rodentibacter myodis.
